# Inositol phosphate metabolism - Auritidibacter ignavus
KEGG pathway aig00562
Organism: Auritidibacter ignavus (Prokaryotes > Bacteria > Actinomycetota > Auritidibacter)
Derived from the reference map by orthology, which does not show that the pathway is active here.
Only part of this genome's gene assignments is listed here.
Class: Metabolism > Carbohydrate metabolism

[Reactions]
* 1D-myo-Inositol 3-phosphate => myo-Inositol. 1D-myo-Inositol 3-phosphate + H2O <=> myo-Inositol + Orthophosphate (R01187, EC 3.1.3.25). Catalysed by myo-inositol-1(or 4)-monophosphatase: QDX25_05510, QDX25_06710.
* Inositol 1-phosphate => myo-Inositol. Inositol 1-phosphate + H2O <=> myo-Inositol + Orthophosphate (R01185, EC 3.1.3.25). Catalysed by myo-inositol-1(or 4)-monophosphatase: QDX25_05510, QDX25_06710.
* 3-Oxopropanoate => Acetyl-CoA. 3-Oxopropanoate + CoA + NAD+ <=> Acetyl-CoA + CO2 + NADH + H+ (R00705, EC 1.2.1.18, 1.2.1.27). Catalysed by malonate-semialdehyde dehydrogenase (acetylating) / methylmalonate-semialdehyde dehydrogenase: QDX25_05415.
* 3-Oxopropanoate => Acetyl-CoA. 3-Oxopropanoate + CoA + NADP+ <=> Acetyl-CoA + CO2 + NADPH + H+ (R00706, EC 1.2.1.18). Catalysed by malonate-semialdehyde dehydrogenase (acetylating) / methylmalonate-semialdehyde dehydrogenase: QDX25_05415.
* Glycerone phosphate => D-Glyceraldehyde 3-phosphate. D-Glyceraldehyde 3-phosphate <=> Glycerone phosphate (R01015, EC 5.3.1.1). Catalysed by triosephosphate isomerase (TIM): tpiA (QDX25_02615).
* myo-Inositol 4-phosphate => myo-Inositol. myo-Inositol 4-phosphate + H2O <=> myo-Inositol + Orthophosphate (R01186, EC 3.1.3.25). Catalysed by myo-inositol-1(or 4)-monophosphatase: QDX25_05510, QDX25_06710.
* D-Glucose 6-phosphate <=> 1D-myo-Inositol 3-phosphate (R07324, EC 5.5.1.4). Catalysed by myo-inositol-1-phosphate synthase: QDX25_09540.
